A KEGG organism pathway
Organism: Streptomyces luomodiensis (Prokaryotes > Bacteria > Actinomycetota > Streptomyces)
Projected from a reference pathway through KEGG orthologs, so not all of it need apply to this organism.

Reactions:
* Propanoyl-CoA <=> Propenoyl-CoA. Propanoyl-CoA + Oxygen <=> Propenoyl-CoA + Hydrogen peroxide (R12356, EC 1.3.3.6). Catalysed by acyl-CoA oxidase: PS467_07745.
* Propenoyl-CoA <=> 3-Hydroxypropionyl-CoA. 3-Hydroxypropionyl-CoA <=> Propenoyl-CoA + H2O (R03045, EC 4.2.1.17). Catalysed by enoyl-CoA hydratase: PS467_28605; 3-hydroxyacyl-CoA dehydrogenase / enoyl-CoA hydratase / 3-hydroxybutyryl-CoA epimerase: PS467_32860.
* 3-Oxopropanoate => Acetyl-CoA. 3-Oxopropanoate + CoA + NAD+ <=> Acetyl-CoA + CO2 + NADH + H+ (R00705, EC 1.2.1.18, 1.2.1.27). Catalysed by malonate-semialdehyde dehydrogenase (acetylating) / methylmalonate-semialdehyde dehydrogenase: PS467_15560.
* 3-Oxopropanoate => Acetyl-CoA. 3-Oxopropanoate + CoA + NADP+ <=> Acetyl-CoA + CO2 + NADPH + H+ (R00706, EC 1.2.1.18). Catalysed by malonate-semialdehyde dehydrogenase (acetylating) / methylmalonate-semialdehyde dehydrogenase: PS467_15560.
* beta-Alanine <=> 3-Oxopropanoate. beta-Alanine + 2-Oxoglutarate <=> 3-Oxopropanoate + L-Glutamate (R00908, EC 2.6.1.19). Catalysed by 4-aminobutyrate aminotransferase: PS467_03570, PS467_31565; 4-aminobutyrate aminotransferase / (S)-3-amino-2-methylpropionate transaminase / 5-aminovalerate transaminase: gabT (PS467_29570).
* beta-Alanine => Pantothenate. ATP + (R)-Pantoate + beta-Alanine <=> AMP + Diphosphate + Pantothenate (R02473, EC 6.3.2.1). Catalysed by pantoate--beta-alanine ligase: panC (PS467_19660).
* L-Aspartate => beta-Alanine. L-Aspartate <=> beta-Alanine + CO2 (R00489, EC 4.1.1.11, 4.1.1.15). Catalysed by aspartate 1-decarboxylase: PS467_01565; glutamate decarboxylase: PS467_19815.
* 5,6-Dihydrouracil <=> 3-Ureidopropionate. 5,6-Dihydrouracil + H2O <=> 3-Ureidopropionate (R02269, EC 3.5.2.2). Catalysed by dihydropyrimidinase: hydA (PS467_31570).
* 3-Ureidopropionate <=> beta-Alanine. 3-Ureidopropionate + H2O <=> beta-Alanine + CO2 + Ammonia (R00905, EC 3.5.1.6). Catalysed by beta-ureidopropionase: PS467_31560; beta-ureidopropionase / N-carbamoyl-L-amino-acid hydrolase: PS467_17585.
* 3-Aminopropanal => beta-Alanine. 3-Aminopropanal + NAD+ + H2O <=> beta-Alanine + NADH + H+ (R00904, EC 1.2.1.3). Catalysed by aldehyde dehydrogenase (NAD+): PS467_00250, PS467_13265, PS467_17930, PS467_19835, PS467_36000, PS467_38525, PS467_39895.
* 4-Aminobutyraldehyde => 4-Aminobutanoate. 4-Aminobutyraldehyde + NAD+ + H2O <=> 4-Aminobutanoate + NADH + H+ (R02549, EC 1.2.1.3). Catalysed by aldehyde dehydrogenase (NAD+): PS467_00250, PS467_13265, PS467_17930, PS467_19835, PS467_36000, PS467_38525, PS467_39895.
* 1,3-Diaminopropane => 3-Aminopropanal. 1,3-Diaminopropane + Oxygen + H2O <=> 3-Aminopropanal + Ammonia + Hydrogen peroxide (R03139, EC 1.4.3.21). Catalysed by primary-amine oxidase: PS467_31005, PS467_36800.

This pathway is beta-Alanine metabolism - Streptomyces luomodiensis.
KEGG pathway sluo00410
Class: Metabolism > Metabolism of other amino acids
